Organism: Microdochium bolleyi. Proteins placed by automatic annotation (unreviewed entries).

Sub-pathway: (4-hydroxyphenyl)pyruvate from prephenate (NADP(+) route)
Step 1 of 1: prephenate dehydrogenase (NADP(+)) (EC 1.3.1.13). Genes: Micbo1qcDRAFT_166251 (A0A136IVC1)
  prephenate + NADP(+) = 3-(4-hydroxyphenyl)pyruvate + CO2 + NADPH [RHEA:21640]

Pathway: L-tyrosine biosynthesis (amino-acid biosynthesis) in Microdochium bolleyi.
